FMN biosynthesis in Oceaniferula marina

Class: Cofactor biosynthesis. Proteins placed by automatic annotation (unreviewed entries).

Sub-pathway: FMN from riboflavin (ATP route)
Step 1 of 1: riboflavin kinase (EC 2.7.1.26); FAD synthase (EC 2.7.7.2). Genes: HW115_01190 (A0A851G914)
  riboflavin + ATP = FMN + ADP + H(+) [RHEA:14357]
  FMN + ATP + H(+) = FAD + diphosphate [RHEA:17237]
